Polypeptide chain elongation in Aspergillus pseudotamarii

Class: Protein biosynthesis. Proteins placed by automatic annotation (unreviewed entries).

Member. Genes: BDV38DRAFT_270905 (A0A5N6SVK9)
  ATP + H2O = ADP + phosphate + H(+) [RHEA:13065]
Other members. Genes: MEF1 (BDV38DRAFT_163515, A0A5N6SHZ1)
